Organism: Mycoplana dimorpha. Proteins placed by automatic annotation (unreviewed entries).

Sub-pathway: phosphatidylethanolamine from CDP-diacylglycerol
Step 2 of 2: phosphatidylserine decarboxylase (EC 4.1.1.65). Genes: psd (C7449_101441, A0A2T5BIF2)
  a 1,2-diacyl-sn-glycero-3-phospho-L-serine + H(+) = a 1,2-diacyl-sn-glycero-3-phosphoethanolamine + CO2 [RHEA:20828]

Pathway: phosphatidylethanolamine biosynthesis (phospholipid metabolism) in Mycoplana dimorpha.
